EMBL GEMs Mycobacterium salmoniphilum D16Q15: Citric Acid Cycle
Organism: Mycobacterium salmoniphilum D16Q15
13 reactions and 19 genes.
The model file names no subsystems; reactions are grouped by the subsystem or pathway that their identifiers have in BiGG, VMH, KEGG or MetaCyc, so a group may be only a fragment of its pathway.

reaction | equation | compartment | EC | gene rule | PMID
Oxoglutarate dehydrogenase (dihydrolipoamide S-succinyltransferase) | Coenzyme A + S Succinyldihydrolipoamide → Succinyl-CoA + Dihydrolipoamide | cytosol | 2.3.1.61 | WP_078326581.1 | -
Succinyl-CoA synthetase (ADP-forming) | ATP + Coenzyme A + Succinate ⇌ ADP + Phosphate + Succinyl-CoA | cytosol | 6.2.1.5 | sucD [WP_078327466_1] and sucC [WP_078327467_1] | -
Fumarate reductase | 2-Demethylmenaquinol 8 + Fumarate → 2-Demethylmenaquinone 8 + Succinate | cytosol | 1.3.99.1 | (DSM43276_RS17385 [WP_078288294_1] and WP_078323680.1 and WP_078324098.1 and WP_078324099.1) or (WP_078323680.1 and WP_078324098.1 and WP_078324099.1 and WP_078325971.1) or (WP_078323680.1 and WP_078324098.1 and WP_078324099.1 and WP_078325972.1) | -
Fumarase | Fumarate + H2O ⇌ L-Malate | cytosol | 4.2.1.2 | WP_078325153.1 | -
Malate dehydrogenase (ubiquinone 8 as acceptor) | L-Malate + Ubiquinone-8 → Oxaloacetate + Ubiquinol-8 | cytosol | - | WP_099051762.1 | -
Citrate synthase | Acetyl-CoA + H2O + Oxaloacetate → Citrate + Coenzyme A + H+ | cytosol | 2.3.3.3 | WP_078324876.1 or WP_078324969.1 or WP_078325815.1 | -
Aconitase | Citrate ⇌ Isocitrate | cytosol | 4.2.1.3 | WP_078327114.1 | -
Isocitrate dehydrogenase (NADP) | Isocitrate + Nicotinamide adenine dinucleotide phosphate ⇌ 2-Oxoglutarate + CO2 + Nicotinamide adenine dinucleotide phosphate - reduced | cytosol | 1.1.1.42 | WP_078323672.1 | -
2 oxoglutarate decarboxylase | 2-Oxoglutarate + H+ → CO2 + Succinic semialdehyde | cytosol | 4.1.1.71 | WP_078325270.1 | -
Citrate lyase | Citrate → Acetate + Oxaloacetate | cytosol | 4.1.3.6 | WP_078326002.1 | -
Malate dehydrogenase (menaquinone 8 as acceptor) | L-Malate + Menaquinone 8 → Menaquinol 8 + Oxaloacetate | cytosol | - | WP_099051762.1 | -
Fumarate reductase | Fumarate + Menaquinol 8 → Menaquinone 8 + Succinate | cytosol | - | (DSM43276_RS17385 [WP_078288294_1] and WP_078323680.1 and WP_078324098.1 and WP_078324099.1) or (WP_078323680.1 and WP_078324098.1 and WP_078324099.1 and WP_078325971.1) or (WP_078323680.1 and WP_078324098.1 and WP_078324099.1 and WP_078325972.1) | -
Succinate dehydrogenase | Flavin adenine dinucleotide reduced + Fumarate → Flavin adenine dinucleotide oxidized + Succinate | cytosol | 1.3.5.1 | WP_078325221.1 or (DSM43276_RS17385 [WP_078288294_1] and WP_078323680.1 and WP_078324098.1 and WP_078324099.1) or (WP_078323680.1 and WP_078324098.1 and WP_078324099.1 and WP_078325971.1) or (WP_078323680.1 and WP_078324098.1 and WP_078324099.1 and WP_078325972.1) | -